One subsystem of Bipolaris_sorokiniana_COBRApy_compatible (JorgeAEP/JorgeEspejel_MasterThesis), a genome-scale metabolic model of Bipolaris sorokiniana: 4 reactions and 2 genes.

- 2 H2O + 3 NAD+ + Ammonia <=> 3 NADH + 3 H+ + Nitrite in the system. ammonia:NAD+ oxidoreductase (EC 1.7.1.4, 1.7.1.15), encoded by COCSADRAFT_162163. Included by getKEGGModelForOrganism (using HMMs)
- 2 H2O + 3 NADP+ + Ammonia <=> 3 NADPH + 3 H+ + Nitrite in the system. ammonia:NADP+ oxidoreductase (EC 1.7.1.4), encoded by COCSADRAFT_162163. Included by getKEGGModelForOrganism (using HMMs)
- H2O + NAD+ + Nitrite <=> NADH + H+ + Nitrate in the system. nitrite:NAD+ oxidoreductase; (EC 1.7.1.1, 1.7.1.2), encoded by COCSADRAFT_28067. Included by getKEGGModelForOrganism (using HMMs)
- H2O + NADP+ + Nitrite <=> NADPH + H+ + Nitrate in the system. nitrite:NADP+ oxidoreductase; (EC 1.7.1.2, 1.7.1.3), encoded by COCSADRAFT_28067. Included by getKEGGModelForOrganism (using HMMs)

Genes: COCSADRAFT_162163, COCSADRAFT_28067

Subsystem: Nitrogen cycle